Arginine biosynthesis - Kozakia baliensis
KEGG pathway kba00220
Organism: Kozakia baliensis (Prokaryotes > Bacteria > Alphaproteobacteria > Kozakia)
Projected from a reference pathway through KEGG orthologs, so not all of it need apply to this organism.
Class: Metabolism > Amino acid metabolism

[Ornithine biosynthesis, glutamate => ornithine (module M00028, complete in this genome)]
Step 1: L-Glutamate => N-Acetyl-L-glutamate. Acetyl-CoA + L-Glutamate <=> CoA + N-Acetyl-L-glutamate (R00259, EC 2.3.1.1). Catalysed by glutamate N-acetyltransferase / amino-acid N-acetyltransferase: A0U89_02985.
Step 2: N-Acetyl-L-glutamate => N-Acetyl-L-glutamate 5-phosphate. ATP + N-Acetyl-L-glutamate <=> ADP + N-Acetyl-L-glutamate 5-phosphate (R02649, EC 2.7.2.8). Catalysed by acetylglutamate kinase: A0U89_03425.
Step 3: N-Acetyl-L-glutamate 5-phosphate => N-Acetyl-L-glutamate 5-semialdehyde. N-Acetyl-L-glutamate 5-semialdehyde + Orthophosphate + NADP+ <=> N-Acetyl-L-glutamate 5-phosphate + NADPH + H+ (R03443, EC 1.2.1.38). Catalysed by N-acetyl-gamma-glutamyl-phosphate reductase: A0U89_10455.
Step 4: N-Acetyl-L-glutamate 5-semialdehyde => N-Acetylornithine. N-Acetylornithine + 2-Oxoglutarate <=> N-Acetyl-L-glutamate 5-semialdehyde + L-Glutamate (R02283, EC 2.6.1.11). Catalysed by acetylornithine/N-succinyldiaminopimelate aminotransferase: A0U89_11735.
Step 5: N-Acetylornithine => L-Ornithine. N-Acetylornithine + H2O <=> Acetate + L-Ornithine (R00669, EC 3.5.1.16). Catalysed by acetylornithine deacetylase: A0U89_06785. Alternatively: N-Acetylornithine + L-Glutamate <=> L-Ornithine + N-Acetyl-L-glutamate (R02282, EC 2.3.1.35). Catalysed by glutamate N-acetyltransferase / amino-acid N-acetyltransferase: A0U89_02985.

[Arginine biosynthesis, ornithine => arginine (module M00844, complete in this genome)]
Step 1: Carbamoyl phosphate + L-Ornithine => L-Citrulline. Carbamoyl phosphate + L-Ornithine <=> Orthophosphate + L-Citrulline (R01398, EC 2.1.3.3). Catalysed by ornithine carbamoyltransferase: A0U89_11740.
Step 2: L-Citrulline + L-Aspartate => N-(L-Arginino)succinate. ATP + L-Citrulline + L-Aspartate <=> AMP + Diphosphate + N-(L-Arginino)succinate (R01954, EC 6.3.4.5). Catalysed by argininosuccinate synthase: A0U89_04595.
Step 3: N-(L-Arginino)succinate => L-Arginine + Fumarate. N-(L-Arginino)succinate <=> Fumarate + L-Arginine (R01086, EC 4.3.2.1). Catalysed by argininosuccinate lyase: A0U89_04235.

[Ornithine-ammonia cycle (module M00978, partly present)]
Step 1: Ammonia => L-Glutamine. ATP + L-Glutamate + Ammonia <=> ADP + Orthophosphate + L-Glutamine (R00253, EC 6.3.1.2). Catalysed by glutamine synthetase: glnA (A0U89_12785).
Step 2: L-Glutamine => Carbamoyl phosphate. 2 ATP + L-Glutamine + HCO3- + H2O <=> 2 ADP + Orthophosphate + L-Glutamate + Carbamoyl phosphate (R00575, EC 6.3.5.5). Catalysed by carbamoyl-phosphate synthase large subunit: A0U89_02745; carbamoyl-phosphate synthase small subunit: A0U89_02750.
Step 3: Carbamoyl phosphate => L-Citrulline. Reaction R01398 (A0U89_11740), as in step 1 of module M00844.
Step 4: L-Citrulline => N-(L-Arginino)succinate. Reaction R01954 (A0U89_04595), as in step 2 of module M00844.
Step 5: N-(L-Arginino)succinate => L-Arginine. Reaction R01086 (A0U89_04235), as in step 3 of module M00844.
Step 6: L-Arginine => CO2 + Ammonia. Reaction R13308. No gene is listed for this step.

[Further reactions]
* N-Acetyl-L-citrulline => L-Citrulline. N-Acetyl-L-citrulline + H2O <=> Acetate + L-Citrulline (R09107, EC 3.5.1.16). Catalysed by acetylornithine deacetylase: A0U89_06785.
* L-Glutamine => Ammonia. L-Glutamine + H2O <=> L-Glutamate + Ammonia (R00256, EC 3.5.1.2, 6.3.5.5). Catalysed by glutaminase: A0U89_00140; carbamoyl-phosphate synthase large subunit: A0U89_02745; carbamoyl-phosphate synthase small subunit: A0U89_02750; phosphoribosylformylglycinamidine synthase subunit PurQ / glutaminase: A0U89_06735.
* 2-Oxoglutarate => L-Glutamate. L-Aspartate + 2-Oxoglutarate <=> Oxaloacetate + L-Glutamate (R00355, EC 2.6.1.1). Catalysed by aspartate aminotransferase: A0U89_08475, A0U89_08480.

[Compounds on the reference map, across all species]
CO2; Ammonia; L-Glutamate; 2-Oxoglutarate; L-Aspartate; L-Arginine; L-Glutamine; L-Ornithine; Urea; Fumarate; Carbamoyl phosphate; HCO3-; L-Citrulline; N-Acetylornithine; N-Acetyl-L-glutamate; Urea-1-carboxylate; N-Acetyl-L-glutamate 5-semialdehyde; N-(L-Arginino)succinate; N-Acetyl-L-glutamate 5-phosphate; N-Acetyl-L-citrulline; LysW-L-glutamate; LysW-L-glutamyl 5-phosphate; LysW-L-glutamate 5-semialdehyde; LysW-L-ornithine

[Modules complete in this genome]
* Ornithine biosynthesis, glutamate => ornithine (M00028)
* Arginine biosynthesis, ornithine => arginine (M00844)

[Related pathways]
* Citrate cycle (TCA cycle); Pyrimidine metabolism; Alanine, aspartate and glutamate metabolism; Arginine and proline metabolism; D-Amino acid metabolism; Nitrogen metabolism
